Ribosome - Bacillus siamensis
KEGG pathway bsia03010
Organism: Bacillus siamensis (Prokaryotes > Bacteria > Bacilli > Bacillus)
Genes are placed on KEGG's reference pathway by orthology. The organism may not use every step.
Class: Genetic Information Processing > Translation

Genes
CWD84_10440: 30S ribosomal protein S1 [K02945]
rpsB (CWD84_13060): 30S ribosomal protein S2 [K02967]
CWD84_21215: 30S ribosomal protein S3 [K02982]
CWD84_06150: 30S ribosomal protein S4 [K02986]
CWD84_21160: 30S ribosomal protein S5 [K02988]
CWD84_00090: 30S ribosomal protein S6 [K02990]
CWD84_21270: 30S ribosomal protein S7 [K02992]
CWD84_21175: 30S ribosomal protein S8 [K02994]
CWD84_21070: 30S ribosomal protein S9 [K02996]
CWD84_21250: 30S ribosomal protein S10 [K02946]
CWD84_21110: 30S ribosomal protein S11 [K02948]
CWD84_21275: 30S ribosomal protein S12 [K02950]
CWD84_21115: 30S ribosomal protein S13 [K02952]
CWD84_17210: 30S ribosomal protein S14 [K02954]
CWD84_21180: 30S ribosomal protein S14 [K02954]
CWD84_12965: 30S ribosomal protein S15 [K02956]
CWD84_13315: 30S ribosomal protein S16 [K02959]
CWD84_21200: 30S ribosomal protein S17 [K02961]
rpsR (CWD84_00100): 30S ribosomal protein S18 [K02963]
CWD84_21225: 30S ribosomal protein S19 [K02965]
CWD84_09025: 30S ribosomal protein S20 [K02968]
CWD84_09095: 30S ribosomal protein S21 [K02970]
CWD84_21310: 50S ribosomal protein L1 [K02863]
CWD84_21230: 50S ribosomal protein L2 [K02886]
CWD84_21245: 50S ribosomal protein L3 [K02906]
CWD84_21240: 50S ribosomal protein L4 [K02926]
CWD84_21185: 50S ribosomal protein L5 [K02931]
CWD84_21170: 50S ribosomal protein L6 [K02933]
CWD84_21300: 50S ribosomal protein L7/L12 [K02935]
CWD84_00445: 50S ribosomal protein L9 [K02939]
CWD84_21305: 50S ribosomal protein L10 [K02864]
rplK (CWD84_21315): 50S ribosomal protein L11 [K02867]
CWD84_21075: 50S ribosomal protein L13 [K02871]
CWD84_21195: 50S ribosomal protein L14 [K02874]
CWD84_21150: 50S ribosomal protein L15 [K02876]
CWD84_21210: 50S ribosomal protein L16 [K02878]
CWD84_21100: 50S ribosomal protein L17 [K02879]
CWD84_21165: 50S ribosomal protein L18 [K02881]
CWD84_13290: 50S ribosomal protein L19 [K02884]
CWD84_06490: 50S ribosomal protein L20 [K02887]
rplU (CWD84_06970): 50S ribosomal protein L21 [K02888]
rplV (CWD84_21220): 50S ribosomal protein L22 [K02890]
CWD84_21235: 50S ribosomal protein L23 [K02892]
CWD84_21190: 50S ribosomal protein L24 [K02895]
CWD84_21655: 50S ribosomal protein L25 [K02897]
CWD84_06980: 50S ribosomal protein L27 [K02899]
CWD84_13400: 50S ribosomal protein L28 [K02902]
CWD84_21205: 50S ribosomal protein L29 [K02904]
CWD84_21155: 50S ribosomal protein L30 [K02907]
CWD84_01975: 50S ribosomal protein L31 [K02909]
rpmE2 (CWD84_05525): type B 50S ribosomal protein L31 [K02909]
CWD84_13765: 50S ribosomal protein L32 [K02911]
rpmG (CWD84_09335): 50S ribosomal protein L33 [K02913]
rpmG (CWD84_09880): 50S ribosomal protein L33 [K02913]
rpmG (CWD84_21330): 50S ribosomal protein L33 [K02913]
CWD84_00010: 50S ribosomal protein L34 [K02914]
CWD84_06485: 50S ribosomal protein L35 [K02916]
CWD84_21120: 50S ribosomal protein L36 [K02919]
CWD84_21280: 50S ribosomal protein L7ae-like protein [K07590]
CWD84_20985: 16S ribosomal RNA [K01977]
CWD84_05345: 16S ribosomal RNA [K01977]
CWD84_17425: 16S ribosomal RNA [K01977]
CWD84_18905: 16S ribosomal RNA [K01977]
CWD84_21025: 16S ribosomal RNA [K01977]
CWD84_21430: 16S ribosomal RNA [K01977]
CWD84_21490: 16S ribosomal RNA [K01977]
CWD84_21820: 16S ribosomal RNA [K01977]
CWD84_21940: 16S ribosomal RNA [K01977]
CWD84_21425: 23S ribosomal RNA [K01980]
CWD84_21485: 23S ribosomal RNA [K01980]
CWD84_21805: 23S ribosomal RNA [K01980]
CWD84_21925: 23S ribosomal RNA [K01980]
CWD84_05350: 23S ribosomal RNA [K01980]
CWD84_17420: 23S ribosomal RNA [K01980]
CWD84_18900: 23S ribosomal RNA [K01980]
CWD84_20980: 23S ribosomal RNA [K01980]
CWD84_21020: 23S ribosomal RNA [K01980]
rrf (CWD84_20975): 5S ribosomal RNA [K01985]
rrf (CWD84_17415): 5S ribosomal RNA [K01985]
rrf (CWD84_18895): 5S ribosomal RNA [K01985]
rrf (CWD84_21015): 5S ribosomal RNA [K01985]
rrf (CWD84_05355): 5S ribosomal RNA [K01985]
rrf (CWD84_21420): 5S ribosomal RNA [K01985]
rrf (CWD84_21480): 5S ribosomal RNA [K01985]
rrf (CWD84_21800): 5S ribosomal RNA [K01985]
rrf (CWD84_21920): 5S ribosomal RNA [K01985]
